PlantCoreMetabolism v2.0.0 (sshameer/Vallarino_et_al_2021): purinedegradationIII(anaerobic)
Organism: Solanum lycopersicum
4 reactions and 5 genes.

1. 1.2.1.2-RXN:NIL (1.2.1.2_RXN_p)
   NAD + Formate → CARBON-DIOXIDE + NADH  (plastid)
   Genes: fdh

2. 1.2.1.2-RXN:NIL (1.2.1.2_RXN_m)
   NAD + Formate → NADH + CARBON-DIOXIDE  (mitochondrion)
   Genes: fdh

3. FORMATETHFLIG-RXN:Formate--tetrahydrofolate ligase (FORMATETHFLIG_RXN_p), EC 6.3.4.3
   Tetrahydrofolate [plastid] + 0.4 H+ [plastid] + 0.9 ATP [plastid] + 0.1 aATP [plastid] + Formate [plastid] → 0.2 aADP [plastid] + 0.8 ADP [plastid] + 10-FORMYL-THF [plastid] + 0.3 aPi [cytoplasm] + 0.7 Pi [cytoplasm]
   Genes: LOC101265950

4. METHENYLTHFCYCLOHYDRO-RXN:Methenyltetrahydrofolate cyclohydrolase (METHENYLTHFCYCLOHYDRO_RXN_c), EC 3.5.4.9
   H2O + 5-10-METHENYL-THF → 10-FORMYL-THF + H+  (cytoplasm)
   Genes: LOC101249506 or LOC101245680 or LOC101258003

Genes: fdh, LOC101265950, LOC101249506, LOC101245680, LOC101258003